A KEGG organism pathway
Organism: Cellulomonas palmilytica (Prokaryotes > Bacteria > Actinomycetota > Cellulomonas)
Derived from the reference map by orthology, which does not show that the pathway is active here.

[Reactions]
* L-Selenocysteine => L-Alanine + Hydrogen selenide. L-Selenocysteine + Reduced acceptor <=> Hydrogen selenide + L-Alanine + Acceptor (R03599, EC 4.4.1.16). Catalysed by cysteine desulfurase / selenocysteine lyase: sufS (F1D97_10580).
* Selenate => Adenylyl selenate. ATP + Selenate <=> Diphosphate + Adenylyl selenate (R04929, EC 2.7.7.4). Catalysed by sulfate adenylyltransferase subunit 1: F1D97_12465, F1D97_14695; sulfate adenylyltransferase subunit 2: cysD (F1D97_12460), cysD (F1D97_14700); sulfate adenylyltransferase: cysC (F1D97_14725).
* L-Selenocysteine => L-Selenocystathionine. O-Phosphorylhomoserine + L-Selenocysteine <=> L-Selenocystathionine + Orthophosphate (R04944, EC 2.5.1.48). Catalysed by cystathionine gamma-synthase: F1D97_13225, F1D97_14355.
* L-Selenocystathionine => Selenohomocysteine. L-Selenocystathionine + H2O <=> Selenohomocysteine + Ammonia + Pyruvate (R04941, EC 4.4.1.13). Catalysed by cysteine-S-conjugate beta-lyase: F1D97_04230.
* Selenohomocysteine => L-Selenomethionine. Selenohomocysteine + 5-Methyltetrahydropteroyltri-L-glutamate <=> L-Selenomethionine + Tetrahydropteroyltri-L-glutamate (R09365, EC 2.1.1.14). Catalysed by 5-methyltetrahydropteroyltriglutamate--homocysteine methyltransferase: metE (F1D97_04235).
* L-Selenomethionine => Selenomethionyl-tRNA(Met). ATP + L-Selenomethionine + tRNA(Met) <=> AMP + Diphosphate + Selenomethionyl-tRNA(Met) (R04773, EC 6.1.1.10). Catalysed by methionyl-tRNA synthetase: F1D97_03720, F1D97_06565.
* L-Selenocysteine => L-Selenocystathionine. O-Succinyl-L-homoserine + L-Selenocysteine <=> L-Selenocystathionine + Succinate (R04946, EC 2.5.1.48). Catalysed by cystathionine gamma-synthase: F1D97_13225, F1D97_14355.
* Selenite => Hydrogen selenide. Hydrogen selenide + 3 NADP+ + 3 H2O <=> Selenite + 3 NADPH + 5 H+ (R03596, EC 1.8.1.9). Catalysed by thioredoxin reductase (NADPH): trxB (F1D97_03390).
* Methylselenic acid => Methaneselenol. 2 NADPH + 2 H+ + Methylselenic acid <=> 2 NADP+ + 2 H2O + Methaneselenol (R09372, EC 1.8.1.9). Catalysed by thioredoxin reductase (NADPH): trxB.

This pathway is Selenocompound metabolism - Cellulomonas palmilytica.
KEGG pathway cpal00450
Class: Metabolism > Metabolism of other amino acids
